Tetrahydrofolylpolyglutamate biosynthesis in Botryotinia convoluta

Class: Cofactor biosynthesis. Proteins placed by automatic annotation (unreviewed entries).

Member: tetrahydrofolate synthase (EC 6.3.2.17). Genes: BCON_0516g00010 (A0A4Z1HCL6), BCON_0106g00080 (A0A4Z1HZF1), BCON_0106g00070 (A0A4Z1I6N3), BCON_0017g00090 (A0A4Z1IMA4)
  (6S)-5,6,7,8-tetrahydrofolyl-(gamma-L-Glu)(n) + L-glutamate + ATP = (6S)-5,6,7,8-tetrahydrofolyl-(gamma-L-Glu)(n+1) + ADP + phosphate + H(+) [RHEA:10580]
Member: dihydrofolate synthase (EC 6.3.2.12). Genes: BCON_0061g00070 (A0A4Z1IE63)
  7,8-dihydropteroate + L-glutamate + ATP = 7,8-dihydrofolate + ADP + phosphate + H(+) [RHEA:23584]
